Organism: Pelistega indica. Proteins placed by automatic annotation (unreviewed entries).

Sub-pathway: L-methionine from L-homocysteine (MetH route)
Step 1 of 1: methionine synthase (EC 2.1.1.13). Genes: V757_11970 (V8FTB2)
  (6S)-5-methyl-5,6,7,8-tetrahydrofolate + L-homocysteine = (6S)-5,6,7,8-tetrahydrofolate + L-methionine [RHEA:11172]

Not placed at a step:
Other members. Genes: V757_01195 (V8G9X9)

Pathway: L-methionine biosynthesis via de novo pathway (amino-acid biosynthesis) in Pelistega indica.
